L-isoleucine biosynthesis in Yersinia ruckeri

Class: Amino-acid biosynthesis. Proteins placed by automatic annotation (unreviewed entries).

Sub-pathway: 2-oxobutanoate from L-threonine
Step 1 of 1: threonine ammonia-lyase (EC 4.3.1.19). Genes: ilvA (NCTC10476_02251, A0A085U6C6)
  L-threonine = 2-oxobutanoate + NH4(+) [RHEA:22108]

Sub-pathway: L-isoleucine from 2-oxobutanoate
Step 1 of 4: acetolactate synthase (EC 2.2.1.6). Genes: ilvG (NCTC10476_02247, A0A085U6C2), ilvH (NCTC10476_01476, A0A085UBE7), ilvI (NCTC10476_01477, A0A085UBE8)
  2 pyruvate + H(+) = (2S)-2-acetolactate + CO2 [RHEA:25249]
Step 2 of 4: ketol-acid reductoisomerase (NADP(+)) (EC 1.1.1.86); ketol-acid reductoisomerase [NAD(P)(+)] (EC 1.1.1.383). Genes: ilvC (NCTC10476_02254, A0A085U6C9)
  (2R)-2,3-dihydroxy-3-methylbutanoate + NADP(+) = (2S)-2-acetolactate + NADPH + H(+) [RHEA:22068]
  (2R,3R)-2,3-dihydroxy-3-methylpentanoate + NADP(+) = (S)-2-ethyl-2-hydroxy-3-oxobutanoate + NADPH + H(+) [RHEA:13493]
Step 3 of 4: dihydroxy-acid dehydratase (EC 4.2.1.9). Genes: ilvD (NCTC10476_02250, A0A085U6C5)
  (2R)-2,3-dihydroxy-3-methylbutanoate = 3-methyl-2-oxobutanoate + H2O [RHEA:24809]
  (2R,3R)-2,3-dihydroxy-3-methylpentanoate = (S)-3-methyl-2-oxopentanoate + H2O [RHEA:27694]
Step 4 of 4: branched-chain-amino-acid transaminase (EC 2.6.1.42). Genes: ilvE (NCTC10476_02249, A0A085U6C4)
  L-leucine + 2-oxoglutarate = 4-methyl-2-oxopentanoate + L-glutamate [RHEA:18321]
  L-isoleucine + 2-oxoglutarate = (S)-3-methyl-2-oxopentanoate + L-glutamate [RHEA:24801]
  L-valine + 2-oxoglutarate = 3-methyl-2-oxobutanoate + L-glutamate [RHEA:24813]
